EMBL GEMs Hahella ganghwensis DSM 17046: Lysine metabolism
Organism: Hahella ganghwensis DSM 17046
16 reactions and 10 genes.
The model file names no subsystems; reactions are grouped by the subsystem or pathway that their identifiers have in BiGG, VMH, KEGG or MetaCyc, so a group may be only a fragment of its pathway.

1. Lysine oxygenase (LYSMO), EC 1.13.12.2
   L-Lysine + O2 -> CO2 + H+ + H2O + 5-Aminopentanamide  (cytosol)

2. APENTAMAH, EC 3.5.1.30
   H2O + 5-Aminopentanamide -> 5-Aminopentanoate + Ammonia  (cytosol)
   Genes: WP_020407258.1

3. 5-aminopentanoate:2-oxoglutarate aminotransferase (APTNAT), EC 2.6.1.48
   2-Oxoglutarate + 5-Aminopentanoate <-> L-Glutamate + 5-Oxopentanoate  (cytosol)

4. 2 aminoadipate transaminase (AATA), EC 2.6.1.39
   L-Glutamate + 2 Oxoadipate <-> 2-Oxoglutarate + L 2 Aminoadipate  (cytosol)

5. D Lysine2 oxoglutarate aminotransferase (DLYSOXGAT)
   2-Oxoglutarate + D-Lysine <-> D-Glutamate + 6-Amino-2-oxohexanoate  (cytosol)

6. PPD2CSPp spontaneous cyclization reaction (AOXHEXCYCL)
   6-Amino-2-oxohexanoate <-> H2O + Delta1-Piperideine-2-carboxylate  (cytosol)

7. L PipecolateNADP 2 oxidoreductase (1PPDCRc), EC 1.5.1.21
   H+ + NADPH + Delta1-Piperideine-2-carboxylate -> NADP+ + L-Pipecolate  (cytosol)

8. L Pipecolateoxygen 1 6 oxidoreductase (LPCOXc), EC 1.5.3.7
   O2 + L-Pipecolate -> H+ + Hydrogen peroxide + 2,3,4,5-Tetrahydropyridine-2-carboxylate  (cytosol)

9. AAPSAS (AADSACYCL), EC 1.2.1.31, 1.4.1.18
   H+ + H2O + 2,3,4,5-Tetrahydropyridine-2-carboxylate <-> L 2 Aminoadipate 6 semialdehyde  (cytosol)

10. L-aminoadipate-semialdehyde dehydrogenase (NADH) (AASAD3), EC 1.2.1.31
   H2O + NAD+ + L 2 Aminoadipate 6 semialdehyde -> 2 H+ + NADH + L 2 Aminoadipate  (cytosol)
   Genes: WP_020407167.1

11. Glutarate-semialdehyde:NAD+ oxidoreductase (OXPTNDH), EC 1.2.1.20
   H2O + NAD+ + 5-Oxopentanoate -> 2 H+ + NADH + Glutarate  (cytosol)
   Genes: WP_020407691.1 or WP_020409588.1 or WP_020409884.1 or WP_020410891.1

12. Glutaryl-CoA synthetase (GLCOAS), EC 6.2.1.6
   ATP + CoA + Glutarate -> ADP + Phosphate + Glutaryl-CoA  (cytosol)
   Genes: WP_020409436.1

13. Glutaryl-CoA dehydrogenase (citosol) (GLUTCOADHc), EC 1.3.99.7
   FAD + H+ + Glutaryl-CoA -> Crotonoyl-CoA + CO2 + FADH2  (cytosol)
   Genes: WP_020409717.1

14. Lysine racemase (LYSRC), EC 5.1.1.9
   L-Lysine <-> D-Lysine  (cytosol)

15. 2 Oxoadipatelipoamde 2 oxidoreductase decarboxylating and acceptor succinylating (OXOADLR), EC 1.2.4.2
   H+ + 2 Oxoadipate + Lipoamide -> CO2 + S-Glutaryldihydrolipoamide  (cytosol)
   Genes: WP_020409433.1

16. Glutaryl CoAdihydrolipoamide S succinyltransferase (GLCOASYNT), EC 2.3.1.61
   CoA + S-Glutaryldihydrolipoamide -> Dihydrolipoamide + Glutaryl-CoA  (cytosol)
   Genes: WP_020409432.1

Genes: WP_020407167.1, WP_020407258.1, WP_020409436.1, WP_020409432.1, WP_020409717.1, WP_020409433.1, WP_020407691.1, WP_020409588.1, WP_020409884.1, WP_020410891.1